Peptidoglycan recycling in Alteromonas confluentis

Class: Cell wall biogenesis. Proteins placed by automatic annotation (unreviewed entries).

Member: anhydro-N-acetylmuramic acid kinase (EC 2.7.1.170). Genes: anmK (BFC18_02830, A0A1E7ZG58)
  1,6-anhydro-N-acetyl-beta-muramate + ATP + H2O = N-acetyl-D-muramate 6-phosphate + ADP + H(+) [RHEA:24952]
Member: N-acetylmuramic acid 6-phosphate etherase (EC 4.2.1.126). Genes: murQ (BFC18_17175, A0A1E7Z8M1)
  N-acetyl-D-muramate 6-phosphate + H2O = N-acetyl-D-glucosamine 6-phosphate + (R)-lactate [RHEA:26410]
Member: UDP-N-acetylmuramate L-alanyl-gamma-D-glutamyl-meso-2,6-diaminoheptanedioate ligase (EC 6.3.2.45). Genes: mpl (BFC18_13445, A0A1E7Z9N3)
  UDP-N-acetyl-alpha-D-muramate + L-alanyl-gamma-D-glutamyl-meso-2,6-diaminopimelate + ATP = UDP-N-acetyl-alpha-D-muramoyl-L-alanyl-gamma-D-glutamyl-meso-2,6-diaminopimelate + ADP + phosphate + H(+) [RHEA:29563]
